AMP biosynthesis via de novo pathway in Alteraurantiacibacter aestuarii

Class: Purine metabolism. Proteins placed by automatic annotation (unreviewed entries).

Sub-pathway: AMP from IMP
Step 1 of 2: adenylosuccinate synthase (EC 6.3.4.4). Genes: purA (GRI32_04330, A0A844ZKC4)
  IMP + L-aspartate + GTP = N(6)-(1,2-dicarboxyethyl)-AMP + GDP + phosphate + 2 H(+) [RHEA:15753]
Step 2 of 2: adenylosuccinate lyase (EC 4.3.2.2). Genes: GRI32_03030 (A0A844ZKP4)
  N(6)-(1,2-dicarboxyethyl)-AMP = fumarate + AMP [RHEA:16853]
  (2S)-2-[5-amino-1-(5-phospho-beta-D-ribosyl)imidazole-4-carboxamido]succinate = 5-amino-1-(5-phospho-beta-D-ribosyl)imidazole-4-carboxamide + fumarate [RHEA:23920]
